Organism: Glycine max
Source: MapMan bin assignment (PLAZA 5.0)

Subgroup 1 (12):
- LOC100804100 (mitogen-activated protein kinase kinase 9)
- MAPKK2 (mitogen-activated protein kinase kinase MAPKK2)
- LOC100789734 (mitogen-activated protein kinase kinase 2)
- LOC100784935 (mitogen-activated protein kinase kinase 3)
- MKK4 (mitogen-activated protein kinase kinase 4)
- LOC100789241 (mitogen-activated protein kinase kinase 2)
- LOC100786284 (mitogen-activated protein kinase kinase 6)
- LOC100820176 (mitogen-activated protein kinase kinase 3)
- LOC100778369 (mitogen-activated protein kinase kinase 9)
- LOC100818488 (mitogen-activated protein kinase kinase 5)
- LOC100792457 (mitogen-activated protein kinase kinase 6)
- LOC100817973 (mitogen-activated protein kinase kinase 10)

Subgroup 2 (48):
Glyma.04G036300 LOC100776227 LOC100777350 LOC100778553 LOC100779001 LOC100780004 LOC100780263 LOC100781764 LOC100782929 LOC100782937 LOC100786810 LOC100786897 LOC100787064 LOC100787920 LOC100790701 LOC100792783 LOC100793654 LOC100794648 LOC100795863 LOC100796935 LOC100797177 LOC100797801 LOC100797994 LOC100798028 LOC100798607
LOC100799550 LOC100799752 LOC100802174 LOC100803026 LOC100803471 LOC100804518 LOC100806902 LOC100807131 LOC100807537 LOC100807806 LOC100813122 LOC100813256 LOC100814422 LOC100816259 LOC100816949 LOC100818366 LOC100819177 LOC100819530 LOC100819665 LOC100819762 LOC100819999 LOC100820552 MEKK

Subgroup 3 (16):
Glyma.06G238000, Glyma.12G226300, LOC100775637, LOC100778837, LOC100780339, LOC100783699, LOC100784402, LOC100784666, LOC100786501, LOC100793223, LOC100804995, LOC100809903, LOC100811264, LOC100814188, LOC100819537, LOC100820227

Subgroup 4 (26):
- LOC100775959 (serine/threonine-protein kinase WNK1)
- LOC100778102 (probable serine/threonine-protein kinase WNK4)
- LOC100782039 (probable serine/threonine-protein kinase WNK11)
- LOC100783717 (probable serine/threonine-protein kinase WNK10)
- LOC100786910 (probable serine/threonine-protein kinase WNK11)
- LOC100790554 (probable serine/threonine-protein kinase WNK9)
- LOC100798280 (probable serine/threonine-protein kinase WNK11)
- LOC100804179 (probable serine/threonine-protein kinase WNK9)
- LOC100807414 (probable serine/threonine-protein kinase WNK11)
- LOC100809602 (probable serine/threonine-protein kinase WNK10)
- LOC100816060 (probable serine/threonine-protein kinase WNK11)
- LOC100816187 (probable serine/threonine-protein kinase WNK5)
- LOC100818126 (probable serine/threonine-protein kinase WNK11)
- LOC121175054 (probable serine/threonine-protein kinase WNK7)
- WNK1 (serine/threonine-protein kinase WNK1)
- WNK10 (with no lysine kinase 10)
- WNK11 (with no lysine kinase 11)
- WNK12 (with no lysine kinase 12)
- WNK13 (with no lysine kinase 13)
- WNK2 (with no lysine kinase 2)
- WNK3 (with no lysine kinase)
- WNK5 (with no lysine kinase 5)
- WNK6 (with no lysine kinase 6)
- WNK7 (with no lysine kinase 7)
- WNK8 (with no lysine kinase 8)
- WNK9 (with no lysine kinase 9)

MapMan bin: Protein modification > phosphorylation > STE protein kinase superfamily
Identifier: 18.4.2
Parent bin: Protein modification > phosphorylation
Child terms with annotated genes: Protein modification > phosphorylation > STE protein kinase superfamily > protein kinase (MAPKK) (12); Protein modification > phosphorylation > STE protein kinase superfamily > protein kinase (MAP3K-MEKK) (48); Protein modification > phosphorylation > STE protein kinase superfamily > protein kinase (MAP4K) (16); Protein modification > phosphorylation > STE protein kinase superfamily > protein kinase (MAP3K-WNK) (26)
